Ubiquinone biosynthesis in Finegoldia magna ATCC 29328

Genome GCF_000010185.1 (Tissierellia); 1 of 9 orthologous groups present.

- UbiG, 2-polyprenyl-6-hydroxyphenol methylase (COG2227; EC 2.1.1.222): FMG_RS01535 (WP_012290298.1, 233 aa)
  a 3-(all-trans-polyprenyl)benzene-1,2-diol + S-adenosyl-L-methionine = a 2-methoxy-6-(all-trans-polyprenyl)phenol + S-adenosyl-L-homocysteine + H(+)
Not found in this genome: UbiC (COG3161), UbiA (COG0382), UbiD (COG0043), UbiX (COG0163), UbiH (COG0654), AarF (COG0661), COQ7 (COG2941), COQ4 (COG5031)
